Organism: Brassica napus
Source: MapMan bin assignment (PLAZA 5.0)

Genes assigned to this bin (3):
- A03p13830
- C02p03770
- C03p16270

MapMan bin: Chromatin organisation > post-translational histone modification > histone deacetylation > SIRTUIN histone deacetylase
Identifier: 12.3.2.3
Parent bin: Chromatin organisation > post-translational histone modification > histone deacetylation
